Hormone signaling - Helianthus annuus (common sunflower)
KEGG pathway han04081
Organism: Helianthus annuus (common sunflower) (Eukaryotes > Plants > Eudicots > Daisy family)
Derived from the reference map by orthology, which does not show that the pathway is active here.
Class: Environmental Information Processing > Signaling molecules and interaction

Genes
- 110886068: guanine nucleotide-binding protein subunit beta-2 isoform X1 [K04536]
- 110899157: guanine nucleotide-binding protein subunit beta-2 [K04536]
- 110938222: guanine nucleotide-binding protein subunit beta isoform X1 [K04536]
- 110865574: heptahelical transmembrane protein 2 [K07297]
- 110886696: heptahelical transmembrane protein 1 [K07297]
- 110884531: solute carrier family 40 member 2 isoform X1 [K14685]
- 110909839: solute carrier family 40 member 2 isoform X1 [K14685]
